Pathway: Glycolysis / Gluconeogenesis - Microterricola viridarii
KEGG pathway mvd00010
Organism: Microterricola viridarii (Prokaryotes > Bacteria > Actinomycetota > Microterricola)
Projected from a reference pathway through KEGG orthologs, so not all of it need apply to this organism.
Class: Metabolism > Carbohydrate metabolism

Glycolysis is the process of converting glucose into pyruvate and generating small amounts of ATP (energy) and NADH (reducing power). It is a central pathway that produces important precursor metabolites: six-carbon compounds of glucose-6P and fructose-6P and three-carbon compounds of glycerone-P, glyceraldehyde-3P, glycerate-3P, phosphoenolpyruvate, and pyruvate. Acetyl-CoA, another important precursor metabolite, is produced by oxidative decarboxylation of pyruvate. When the enzyme genes of this pathway are examined in completely sequenced genomes, the reaction steps of three-carbon compounds from glycerone-P to pyruvate form a conserved core module, which is found in almost all organisms and which sometimes contains operon structures in bacterial genomes. Gluconeogenesis is a synthesis pathway of glucose from noncarbohydrate precursors. It is essentially a reversal of glycolysis with minor variations of alternative paths.

Glycolysis (Embden-Meyerhof pathway), glucose => pyruvate (module M00001, complete in this genome):
1. alpha-D-Glucose => alpha-D-Glucose 6-phosphate. ATP + alpha-D-Glucose <=> ADP + alpha-D-Glucose 6-phosphate (R01786, EC 2.7.1.2). Catalysed by glucokinase: AWU67_03675; glucokinase: AWU67_01505, AWU67_01550, AWU67_02965, AWU67_07455. Alternatively: Polyphosphate + alpha-D-Glucose <=> Polyphosphate + alpha-D-Glucose 6-phosphate (R02189, EC 2.7.1.63). Catalysed by polyphosphate glucokinase: AWU67_06510.
2. alpha-D-Glucose 6-phosphate <=> D-Fructose 6-phosphate (R13199, EC 5.3.1.9). Catalysed by glucose-6-phosphate isomerase: AWU67_05530.
3. D-Fructose 6-phosphate => D-Fructose 1,6-bisphosphate. ATP + D-Fructose 6-phosphate <=> ADP + D-Fructose 1,6-bisphosphate (R00756, EC 2.7.1.11). Catalysed by ATP-dependent phosphofructokinase / diphosphate-dependent phosphofructokinase: AWU67_03735.
4. D-Fructose 1,6-bisphosphate <=> Glycerone phosphate + D-Glyceraldehyde 3-phosphate (R01068, EC 4.1.2.13). Catalysed by fructose-bisphosphate aldolase, class II: AWU67_01540, AWU67_09475.
5. Glycerone phosphate <=> D-Glyceraldehyde 3-phosphate. D-Glyceraldehyde 3-phosphate <=> Glycerone phosphate (R01015, EC 5.3.1.1). Catalysed by triosephosphate isomerase (TIM): AWU67_05500.
6. D-Glyceraldehyde 3-phosphate <=> 3-Phospho-D-glyceroyl phosphate. D-Glyceraldehyde 3-phosphate + Orthophosphate + NAD+ <=> 3-Phospho-D-glyceroyl phosphate + NADH + H+ (R01061, EC 1.2.1.12). Catalysed by glyceraldehyde 3-phosphate dehydrogenase (phosphorylating): AWU67_07525.
7. 3-Phospho-D-glyceroyl phosphate <=> 3-Phospho-D-glycerate. ATP + 3-Phospho-D-glycerate <=> ADP + 3-Phospho-D-glyceroyl phosphate (R01512, EC 2.7.2.3). Catalysed by phosphoglycerate kinase: pgk (AWU67_05495).
8. 3-Phospho-D-glycerate <=> 2-Phospho-D-glycerate. 2-Phospho-D-glycerate <=> 3-Phospho-D-glycerate (R01518, EC 5.4.2.11). Catalysed by 2,3-bisphosphoglycerate-dependent phosphoglycerate mutase: AWU67_11010.
9. 2-Phospho-D-glycerate <=> Phosphoenolpyruvate. 2-Phospho-D-glycerate <=> Phosphoenolpyruvate + H2O (R00658, EC 4.2.1.11). Catalysed by enolase 1/2/3: eno (AWU67_09710).
10. Phosphoenolpyruvate => Pyruvate. ATP + Pyruvate <=> ADP + Phosphoenolpyruvate (R00200, EC 2.7.1.40). Catalysed by pyruvate kinase: AWU67_05380.

Gluconeogenesis, oxaloacetate => fructose-6P (module M00003, complete in this genome):
1. Oxaloacetate => Phosphoenolpyruvate. GTP + Oxaloacetate <=> GDP + Phosphoenolpyruvate + CO2 (R00431, EC 4.1.1.32). Catalysed by phosphoenolpyruvate carboxykinase (GTP): AWU67_11140. Alternatively: ITP + Oxaloacetate <=> IDP + Phosphoenolpyruvate + CO2 (R00726, EC 4.1.1.32). Catalysed by phosphoenolpyruvate carboxykinase (GTP): AWU67_11140.
2. Phosphoenolpyruvate <=> 2-Phospho-D-glycerate. Reaction R00658 (eno), as in step 9 of module M00001.
3. 2-Phospho-D-glycerate <=> 3-Phospho-D-glycerate. Reaction R01518 (AWU67_11010), as in step 8 of module M00001.
4. 3-Phospho-D-glycerate <=> 3-Phospho-D-glyceroyl phosphate. Reaction R01512 (pgk), as in step 7 of module M00001.
5. 3-Phospho-D-glyceroyl phosphate <=> D-Glyceraldehyde 3-phosphate. Reaction R01061 (AWU67_07525), as in step 6 of module M00001.
6. D-Glyceraldehyde 3-phosphate <=> Glycerone phosphate. Reaction R01015 (AWU67_05500), as in step 5 of module M00001.
7. Glycerone phosphate + D-Glyceraldehyde 3-phosphate <=> D-Fructose 1,6-bisphosphate. Reaction R01068 (AWU67_01540, AWU67_09475), as in step 4 of module M00001.
8. D-Fructose 1,6-bisphosphate => D-Fructose 6-phosphate. D-Fructose 1,6-bisphosphate + H2O <=> D-Fructose 6-phosphate + Orthophosphate (R00762, EC 3.1.3.11). Catalysed by fructose-1,6-bisphosphatase II: glpX (AWU67_09470), AWU67_10075.

Pyruvate oxidation, pyruvate => acetyl-CoA (module M00307, complete in this genome):
1. Pyruvate + Thiamin diphosphate => 2-(alpha-Hydroxyethyl)thiamine diphosphate. Pyruvate + Thiamin diphosphate <=> 2-(alpha-Hydroxyethyl)thiamine diphosphate + CO2 (R00014, EC 1.2.4.1). Catalysed by pyruvate dehydrogenase E1 component: AWU67_06610, AWU67_11760.
2. 2-(alpha-Hydroxyethyl)thiamine diphosphate + Enzyme N6-(lipoyl)lysine <=> [Dihydrolipoyllysine-residue acetyltransferase] S-acetyldihydrolipoyllysine + Thiamin diphosphate (R03270, EC 1.2.4.1). Catalysed by pyruvate dehydrogenase E1 component: AWU67_06610, AWU67_11760.
3. [Dihydrolipoyllysine-residue acetyltransferase] S-acetyldihydrolipoyllysine <=> Acetyl-CoA + Enzyme N6-(dihydrolipoyl)lysine. Acetyl-CoA + Enzyme N6-(dihydrolipoyl)lysine <=> CoA + [Dihydrolipoyllysine-residue acetyltransferase] S-acetyldihydrolipoyllysine (R02569, EC 2.3.1.12). Catalysed by pyruvate dehydrogenase E2 component (dihydrolipoyllysine-residue acetyltransferase): AWU67_06460.
* Alternative to steps 1-3: Pyruvate => Acetyl-CoA. Pyruvate + CoA + NAD+ <=> Acetyl-CoA + CO2 + NADH + H+ (R00209, EC 1.2.1.104). Catalysed by pyruvate dehydrogenase E1 component: AWU67_06610, AWU67_11760; dihydrolipoyl dehydrogenase: AWU67_06455; pyruvate dehydrogenase E2 component (dihydrolipoyllysine-residue acetyltransferase): AWU67_06460.
4. Enzyme N6-(dihydrolipoyl)lysine <=> Enzyme N6-(lipoyl)lysine. Enzyme N6-(dihydrolipoyl)lysine + NAD+ <=> Enzyme N6-(lipoyl)lysine + NADH + H+ (R07618, EC 1.8.1.4). Catalysed by dihydrolipoyl dehydrogenase: AWU67_06455.

Further reactions:
* alpha-D-Glucose <=> beta-D-Glucose (R01602, EC 5.1.3.3). Catalysed by aldose 1-epimerase: AWU67_11120.
* beta-D-Glucose => beta-D-Glucose 6-phosphate. ATP + beta-D-Glucose <=> ADP + beta-D-Glucose 6-phosphate (R01600, EC 2.7.1.2). Catalysed by glucokinase: AWU67_03675; glucokinase: AWU67_01505, AWU67_01550, AWU67_02965, AWU67_07455.
* beta-D-Glucose => beta-D-Glucose 6-phosphate. Polyphosphate + beta-D-Glucose <=> Polyphosphate + beta-D-Glucose 6-phosphate (R02187, EC 2.7.1.63). Catalysed by polyphosphate glucokinase: AWU67_06510.
* alpha-D-Glucose 6-phosphate <=> beta-D-Glucose 6-phosphate (R02739, EC 5.3.1.9). Catalysed by glucose-6-phosphate isomerase: AWU67_05530.
* alpha-D-Glucose 6-phosphate <=> beta-D-Fructose 6-phosphate (R02740, EC 5.3.1.9). Catalysed by glucose-6-phosphate isomerase: AWU67_05530.
* D-Fructose 6-phosphate <=> D-Fructose 1,6-bisphosphate. Diphosphate + D-Fructose 6-phosphate <=> Orthophosphate + D-Fructose 1,6-bisphosphate (R00764, EC 2.7.1.90). Catalysed by ATP-dependent phosphofructokinase / diphosphate-dependent phosphofructokinase: AWU67_03735.
* Acetate => Acetyl-CoA. ATP + Acetate + CoA <=> AMP + Diphosphate + Acetyl-CoA (R00235, EC 6.2.1.1). Catalysed by acetyl-CoA synthetase: AWU67_13545.
* Acetaldehyde <=> Acetate. Acetaldehyde + NAD+ + H2O <=> Acetate + NADH + H+ (R00710, EC 1.2.1.3). Catalysed by aldehyde dehydrogenase (NAD+): AWU67_03690.
* (S)-Lactate <=> Pyruvate. (S)-Lactate + NAD+ <=> Pyruvate + NADH + H+ (R00703, EC 1.1.1.27). Catalysed by L-lactate dehydrogenase: AWU67_16565.
* Ethanol <=> Acetaldehyde. Ethanol + NAD+ <=> Acetaldehyde + NADH + H+ (R00754, EC 1.1.1.1). Catalysed by alcohol dehydrogenase, propanol-preferring: AWU67_06670.
* D-Glucose 1-phosphate <=> alpha-D-Glucose 6-phosphate (R00959, EC 5.4.2.2). Catalysed by phosphoglucomutase: AWU67_13750.
* Salicin 6-phosphate => beta-D-Glucose 6-phosphate. Salicin 6-phosphate + H2O <=> Salicyl alcohol + beta-D-Glucose 6-phosphate (R05134, EC 3.2.1.86). Catalysed by 6-phospho-beta-glucosidase: AWU67_02530.
* Arbutin 6-phosphate => beta-D-Glucose 6-phosphate. Arbutin 6-phosphate + H2O <=> Hydroquinone + beta-D-Glucose 6-phosphate (R05133, EC 3.2.1.86). Catalysed by 6-phospho-beta-glucosidase: AWU67_02530.

Other genes on the map:
* AWU67_11555: acetyl-coenzyme

Modules complete in this genome:
* Glycolysis, core module involving three-carbon compounds (M00002)
* Gluconeogenesis, oxaloacetate => fructose-6P (M00003)
* Glycolysis (Embden-Meyerhof pathway), glucose => pyruvate (M00001)
* Pyruvate oxidation, pyruvate => acetyl-CoA (M00307)
